1-deoxy-D-xylulose 5-phosphate biosynthesis in Acidipropionibacterium virtanenii

Class: Metabolic intermediate biosynthesis. Proteins placed by automatic annotation (unreviewed entries).

Sub-pathway: 1-deoxy-D-xylulose 5-phosphate from D-glyceraldehyde 3-phosphate and pyruvate
Step 1 of 1: 1-deoxy-D-xylulose-5-phosphate synthase (EC 2.2.1.7). Genes: dxs (JS278_01765, A0A344UUH6)
  D-glyceraldehyde 3-phosphate + pyruvate + H(+) = 1-deoxy-D-xylulose 5-phosphate + CO2 [RHEA:12605]
